Organism: Magnolia biondii
Source: MapMan bin assignment (PLAZA 5.0)

Citrate shuttle (15):
MBI01_g10138_MAGBIO, MBI04_g09515_MAGBIO, MBI04_g09711_MAGBIO, MBI04_g12190_MAGBIO, MBI04_g26783_MAGBIO, MBI10_g11258_MAGBIO, MBI13_g29524_MAGBIO, MBI13_g29525_MAGBIO, MBI18_g03636_MAGBIO, MBI18_g28907_MAGBIO, MBI18_g37555_MAGBIO, MBI19_g03245_MAGBIO, MBI19_g29443_MAGBIO, MBI19_g32712_MAGBIO, MBI19_g45280_MAGBIO

Acetyl-CoA generation (16):
MBI04_g22065_MAGBIO, MBI04_g27055_MAGBIO, MBI04_g36290_MAGBIO, MBI04_g38560_MAGBIO, MBI06_g29319_MAGBIO, MBI07_g06319_MAGBIO, MBI07_g24942_MAGBIO, MBI07_g38646_MAGBIO, MBI11_g17666_MAGBIO, MBI11_g26135_MAGBIO, MBI12_g11800_MAGBIO, MBI15_g36153_MAGBIO, MBI16_g05033_MAGBIO, MBI17_g15290_MAGBIO, MBI18_g24472_MAGBIO, MBI18_g28441_MAGBIO

Acetyl-CoA carboxylation (7):
MBI13_g34301_MAGBIO, MBI17_g35771_MAGBIO, MBI19_g03791_MAGBIO, MBI05_g03437_MAGBIO, MBI02_g30884_MAGBIO, MBI15_g28857_MAGBIO, MBI07_g00619_MAGBIO

Plastidial synthase (ptFAS) system (22):
MBI01_g01350_MAGBIO, MBI01_g13573_MAGBIO, MBI03_g12759_MAGBIO, MBI05_g00407_MAGBIO, MBI05_g28273_MAGBIO, MBI05_g45122_MAGBIO, MBI06_g10866_MAGBIO, MBI06_g27496_MAGBIO, MBI07_g15662_MAGBIO, MBI07_g18746_MAGBIO, MBI07_g37204_MAGBIO, MBI08_g15145_MAGBIO, MBI11_g00919_MAGBIO, MBI11_g24608_MAGBIO, MBI11_g43869_MAGBIO, MBI14_g02870_MAGBIO, MBI14_g06396_MAGBIO, MBI16_g31132_MAGBIO, MBI18_g17201_MAGBIO, MBI18_g39949_MAGBIO, MBI19_g04670_MAGBIO, MBI19_g38001_MAGBIO

Mitochondrial synthase (mtFAS) system (16):
MBI01_g30862_MAGBIO, MBI02_g32969_MAGBIO, MBI03_g02277_MAGBIO, MBI04_g27072_MAGBIO, MBI05_g35601_MAGBIO, MBI13_g30073_MAGBIO, MBI14_g17373_MAGBIO, MBI14_g24978_MAGBIO, MBI14_g36711_MAGBIO, MBI14_g46624_MAGBIO, MBI15_g22769_MAGBIO, MBI16_g22136_MAGBIO, MBI16_g24356_MAGBIO, MBI19_g13322_MAGBIO, MBI19_g36138_MAGBIO, MBI19_g40363_MAGBIO

Endoplasmic reticulum-localized elongase (FAE) system (26):
MBI03_g33019_MAGBIO, MBI04_g19768_MAGBIO, MBI04_g19769_MAGBIO, MBI04_g33336_MAGBIO, MBI04_g35561_MAGBIO, MBI05_g30240_MAGBIO, MBI07_g00282_MAGBIO, MBI07_g08567_MAGBIO, MBI07_g42741_MAGBIO, MBI08_g23499_MAGBIO, MBI08_g23506_MAGBIO, MBI09_g03209_MAGBIO, MBI09_g08672_MAGBIO, MBI11_g19487_MAGBIO, MBI11_g28620_MAGBIO, MBI12_g42094_MAGBIO, MBI13_g01707_MAGBIO, MBI13_g33577_MAGBIO, MBI16_g12472_MAGBIO, MBI16_g13150_MAGBIO, MBI16_g27569_MAGBIO, MBI16_g27585_MAGBIO, MBI16_g32007_MAGBIO, MBI18_g06033_MAGBIO, MBI18_g38868_MAGBIO,
MBI19_g29881_MAGBIO

Desaturation (20):
MBI04_g33960_MAGBIO MBI10_g06897_MAGBIO MBI11_g05790_MAGBIO MBI03_g32366_MAGBIO MBI01_g41480_MAGBIO MBI13_g41273_MAGBIO MBI09_g17300_MAGBIO MBI03_g11308_MAGBIO MBI15_g00079_MAGBIO MBI19_g06122_MAGBIO MBI07_g32041_MAGBIO MBI07_g39813_MAGBIO MBI12_g13709_MAGBIO MBI09_g14018_MAGBIO MBI19_g34089_MAGBIO MBI07_g11489_MAGBIO MBI07_g40373_MAGBIO MBI11_g04275_MAGBIO MBI03_g31833_MAGBIO MBI04_g33416_MAGBIO

MapMan bin: Lipid metabolism > fatty acid biosynthesis
Identifier: 5.1
Parent bin: Lipid metabolism
Child terms with annotated genes: Lipid metabolism > fatty acid biosynthesis > citrate shuttle (15); Lipid metabolism > fatty acid biosynthesis > acetyl-CoA generation (16); Lipid metabolism > fatty acid biosynthesis > acetyl-CoA carboxylation (7); Lipid metabolism > fatty acid biosynthesis > plastidial fatty acid synthase (ptFAS) system (22); Lipid metabolism > fatty acid biosynthesis > mitochondrial fatty acid synthase (mtFAS) system (16); Lipid metabolism > fatty acid biosynthesis > endoplasmic reticulum-localized fatty acid elongase (FAE) system (26); Lipid metabolism > fatty acid biosynthesis > fatty acid desaturation (20)
